Organism: Pseudorhizobium banfieldiae. Proteins placed by automatic annotation (unreviewed entries).

Sub-pathway: 5-phospho-alpha-D-ribose 1-diphosphate from D-ribose 5-phosphate (route I)
Step 1 of 1: ribose-phosphate diphosphokinase (EC 2.7.6.1). Genes: prs (NT26_2325, L0NGP3)
  D-ribose 5-phosphate + ATP = 5-phospho-alpha-D-ribose 1-diphosphate + AMP + H(+) [RHEA:15609]

Sub-pathway: 5-phospho-alpha-D-ribose 1-diphosphate from D-ribose 5-phosphate (route II)
Step 3 of 3: ribose 1,5-bisphosphate phosphokinase (EC 2.7.4.23). Genes: phnN (NT26_4070, L0NN63)
  alpha-D-ribose 1,5-bisphosphate + ATP = 5-phospho-alpha-D-ribose 1-diphosphate + ADP [RHEA:20109]

Not placed at a step:
Member: phosphopentomutase (EC 5.4.2.7). Genes: deoB (NT26_4175, L0NNC4)
  2-deoxy-alpha-D-ribose 1-phosphate = 2-deoxy-D-ribose 5-phosphate [RHEA:27658]
  alpha-D-ribose 1-phosphate = D-ribose 5-phosphate [RHEA:18793]

Pathway: 5-phospho-alpha-D-ribose 1-diphosphate biosynthesis (metabolic intermediate biosynthesis) in Pseudorhizobium banfieldiae.
